Pathway: Methane metabolism - Aerococcus tenax
KEGG pathway atj00680
Organism: Aerococcus tenax (Prokaryotes > Bacteria > Bacilli > Aerococcus)
Genes are placed on KEGG's reference pathway by orthology. The organism may not use every step.
Class: Metabolism > Energy metabolism

Serine biosynthesis, glycerate-3P => serine (module M00020, partly present):
1) 3-Phospho-D-glycerate => 3-Phosphonooxypyruvate. 3-Phospho-D-glycerate + NAD+ <=> 3-Phosphonooxypyruvate + NADH + H+ (R01513, EC 1.1.1.95). Catalysed by D-3-phosphoglycerate dehydrogenase / 2-oxoglutarate reductase: DBT50_009805.
2) 3-Phosphonooxypyruvate => O-Phospho-L-serine. O-Phospho-L-serine + 2-Oxoglutarate <=> 3-Phosphonooxypyruvate + L-Glutamate (R04173, EC 2.6.1.52). Catalysed by phosphoserine aminotransferase: serC (DBT50_009800).
3) O-Phospho-L-serine => L-Serine. Reaction R00582. No gene is listed for this step.

Formaldehyde assimilation, ribulose monophosphate pathway (module M00345, partly present):
1) D-Ribulose 5-phosphate + Formaldehyde => D-arabino-Hex-3-ulose 6-phosphate. Reaction R05338. No gene is listed for this step.
2) D-arabino-Hex-3-ulose 6-phosphate => D-Fructose 6-phosphate. Reaction R05339. No gene is listed for this step.
3) D-Fructose 6-phosphate => D-Fructose 1,6-bisphosphate. ATP + D-Fructose 6-phosphate <=> ADP + D-Fructose 1,6-bisphosphate (R00756, EC 2.7.1.11). Catalysed by 6-phosphofructokinase 1: pfkA (DBT50_009405).
4) D-Fructose 1,6-bisphosphate <=> D-Glyceraldehyde 3-phosphate. D-Fructose 1,6-bisphosphate <=> Glycerone phosphate + D-Glyceraldehyde 3-phosphate (R01068, EC 4.1.2.13). Catalysed by fructose-bisphosphate aldolase, class II: DBT50_006900.

Further reactions:
* Glycine => L-Serine. 5,10-Methylenetetrahydrofolate + Glycine + H2O <=> Tetrahydrofolate + L-Serine (R00945, EC 2.1.2.1). Catalysed by glycine hydroxymethyltransferase: glyA (DBT50_003060).
* 2-Phospho-D-glycerate <=> Phosphoenolpyruvate. 2-Phospho-D-glycerate <=> Phosphoenolpyruvate + H2O (R00658, EC 4.2.1.11). Catalysed by enolase 1/2/3: eno (DBT50_009775).
* Phosphoenolpyruvate => Oxaloacetate. Orthophosphate + Oxaloacetate <=> H2O + Phosphoenolpyruvate + CO2 (R00345, EC 4.1.1.31). Catalysed by phosphoenolpyruvate carboxylase: ppc (DBT50_0002480).
* Acetate <=> Acetyl phosphate. ATP + Acetate <=> ADP + Acetyl phosphate (R00315, EC 2.7.2.1). Catalysed by acetate kinase: DBT50_004585.
* Acetyl phosphate <=> Acetyl-CoA. Acetyl-CoA + Orthophosphate <=> CoA + Acetyl phosphate (R00230, EC 2.3.1.8). Catalysed by phosphate acetyltransferase: pta (DBT50_005800).
* D-Fructose 1,6-bisphosphate => D-Fructose 6-phosphate. D-Fructose 1,6-bisphosphate + H2O <=> D-Fructose 6-phosphate + Orthophosphate (R00762, EC 3.1.3.11). Catalysed by fructose-1,6-bisphosphatase III: DBT50_0001640.
* L-Serine => 5,10-Methylenetetrahydromethanopterin. L-Serine + 5,6,7,8-Tetrahydromethanopterin <=> 5,10-Methylenetetrahydromethanopterin + Glycine + H2O (R09099, EC 2.1.2.1). Catalysed by glycine hydroxymethyltransferase: glyA.
* 2-Phospho-D-glycerate <=> 3-Phospho-D-glycerate (R01518, EC 5.4.2.11). Catalysed by 2,3-bisphosphoglycerate-dependent phosphoglycerate mutase: DBT50_005585, gpmA (DBT50_005590).
